Lysine degradation - Actinomyces naeslundii
KEGG pathway ane00310
Organism: Actinomyces naeslundii (Prokaryotes > Bacteria > Actinomycetota > Actinomyces)
Derived from the reference map by orthology, which does not show that the pathway is active here.
Class: Metabolism > Amino acid metabolism

[Reactions]
5-Aminopentanoate <=> 5-Oxopentanoate. 5-Aminopentanoate + 2-Oxoglutarate <=> 5-Oxopentanoate + L-Glutamate (R02274, EC 2.6.1.48). Catalysed by 4-aminobutyrate aminotransferase / (S)-3-amino-2-methylpropionate transaminase / 5-aminovalerate transaminase: gabT (ATCC27039_00990).
5-Oxopentanoate <=> Glutarate. 5-Oxopentanoate + NAD+ + H2O <=> Glutarate + NADH + H+ (R02401, EC 1.2.1.20). Catalysed by succinate-semialdehyde dehydrogenase / glutarate-semialdehyde dehydrogenase: ATCC27039_00970.
Enzyme N6-(dihydrolipoyl)lysine => Enzyme N6-(lipoyl)lysine. Enzyme N6-(dihydrolipoyl)lysine + NAD+ <=> Enzyme N6-(lipoyl)lysine + NADH + H+ (R07618, EC 1.8.1.4). Catalysed by dihydrolipoyl dehydrogenase: pdhD (ATCC27039_10700).
